A KEGG organism pathway
Organism: Kluyvera cryocrescens (Prokaryotes > Bacteria > Enterobacteria > Kluyvera)
The steps and any description are KEGG's general ones. This genome's genes are matched to them by orthology.

[Genes]
  rppH (RIN60_04405): RNA pyrophosphohydrolase [K08311; EC 3.6.1.-]
  rne (RIN60_13775): ribonuclease E [K08300; EC 3.1.26.12]
  rhlB (RIN60_21880): ATP-dependent RNA helicase RhlB [K03732; EC 5.6.2.7]
  eno (RIN60_04735): phosphopyruvate hydratase [K01689; EC 4.2.1.11]
  pnp (RIN60_02790): polyribonucleotide nucleotidyltransferase [K00962; EC 2.7.7.8]
  rhlE (RIN60_15950): ATP-dependent RNA helicase RhlE [K11927; EC 5.6.2.7]
  rnr (RIN60_20410): ribonuclease R [K12573; EC 3.1.13.1]
  RIN60_02805: DEAD/DEAH family ATP-dependent RNA helicase [K05592; EC 5.6.2.7]
  recQ (RIN60_21675): ATP-dependent DNA helicase RecQ [K03654; EC 5.6.2.4]
  rho (RIN60_21865): transcription termination factor Rho [K03628]
  pfkA (RIN60_22270): 6-phosphofructokinase [K00850; EC 2.7.1.11]
  dnaK (RIN60_19355): molecular chaperone DnaK [K04043]
  groL (RIN60_20615): chaperonin GroEL [K04077; EC 5.6.1.7]
  hfq (RIN60_20445): RNA chaperone Hfq [K03666]
  ppk1 (RIN60_06460): polyphosphate kinase 1 [K00937; EC 2.7.4.1]
  pcnB (RIN60_18725): polynucleotide adenylyltransferase PcnB [K00970; EC 2.7.7.19]

Name of this pathway: RNA degradation - Kluyvera cryocrescens
KEGG pathway kcy03018
Class: Genetic Information Processing > Folding, sorting and degradation
